A KEGG organism pathway
Organism: Agrobacterium vaccinii (Prokaryotes > Bacteria > Alphaproteobacteria > Agrobacterium)
The steps and any description are KEGG's general ones. This genome's genes are matched to them by orthology.

Reaction sequence 1:
(1) L-Serine => O-Acetyl-L-serine. L-Serine + Acetyl-CoA <=> O-Acetyl-L-serine + CoA (R00586, EC 2.3.1.30). Catalysed by serine O-acetyltransferase: cysE (HRR99_09010).
(2) O-Acetyl-L-serine + Hydrogen sulfide => L-Cysteine. O-Acetyl-L-serine + Hydrogen sulfide <=> L-Cysteine + Acetate (R00897, EC 2.5.1.47). Catalysed by cysteine synthase: cysK (HRR99_01040), HRR99_05565.

Reaction sequence 2 (genes listed for only part of it):
(1) S,S-Dimethyl-beta-propiothetin => 3-(Methylthio)propanoate. Reaction R10333. No gene is listed for this step.
(2) 3-(Methylthio)propanoate => 3-(Methylthio)propanoyl-CoA. Reaction R10820. No gene is listed for this step.
(3) 3-(Methylthio)propanoyl-CoA => 3-(Methylthio)acryloyl-CoA. 3-(Methylthio)propanoyl-CoA + Acceptor <=> 3-(Methylthio)acryloyl-CoA + Reduced acceptor (R11130, EC 1.3.99.41). Catalysed by 3-(methylsulfanyl)propanoyl-CoA dehydrogenase: HRR99_01505, HRR99_02635.
(4) 3-(Methylthio)acryloyl-CoA => Methanethiol + Acetaldehyde. 3-(Methylthio)acryloyl-CoA + 2 H2O <=> Acetaldehyde + Methanethiol + CoA + CO2 (R10936, EC 4.2.1.155). Catalysed by (methylthio)acryloyl-CoA hydratase: HRR99_21620.

Further reactions:
* Sulfate <=> Adenylyl sulfate. ATP + Sulfate <=> Diphosphate + Adenylyl sulfate (R00529, EC 2.7.7.4). Catalysed by sulfate adenylyltransferase subunit 1: cysN (HRR99_03415); sulfate adenylyltransferase subunit 2: cysD (HRR99_03420).
* Sulfite <=> Hydrogen sulfide. Hydrogen sulfide + 3 NADP+ + 3 H2O <=> Sulfite + 3 NADPH + 3 H+ (R00858, EC 1.8.1.2). Catalysed by sulfite reductase (NADPH) hemoprotein beta-component: HRR99_07470.
* 3'-Phosphoadenylyl sulfate => Adenylyl sulfate. 3'-Phosphoadenylyl sulfate + H2O <=> Adenylyl sulfate + Orthophosphate (R00508, EC 3.1.3.7). Catalysed by 3'(2'), 5'-bisphosphate nucleotidase: cysQ (HRR99_11480).
* O-Succinyl-L-homoserine + Hydrogen sulfide => Succinate + L-Homocysteine. O-Succinyl-L-homoserine + Hydrogen sulfide <=> L-Homocysteine + Succinate (R01288, EC 2.5.1.-). Catalysed by O-succinylhomoserine sulfhydrylase: HRR99_01400.
* Thiosulfate => Sulfite. Thiosulfate + Cyanide ion <=> Sulfite + Thiocyanate (R01931, EC 2.8.1.1). Catalysed by thiosulfate/3-mercaptopyruvate sulfurtransferase: sseA (HRR99_05555), HRR99_15800.
* L-Homoserine => O-Succinyl-L-homoserine. Succinyl-CoA + L-Homoserine <=> CoA + O-Succinyl-L-homoserine (R01777, EC 2.3.1.46). Catalysed by homoserine O-succinyltransferase/O-acetyltransferase: HRR99_13805.

Other genes on the map:
* cysP (HRR99_12900): thiosulfate ABC transporter substrate-binding protein CysP [K02048]
* HRR99_03430: sulfate ABC transporter substrate-binding protein [K23163]
* cysT (HRR99_03435): sulfate ABC transporter permease subunit CysT [K02046]
* cysT (HRR99_12895): sulfate ABC transporter permease subunit CysT [K02046]
* cysW (HRR99_03440): sulfate ABC transporter permease subunit CysW [K02047]
* cysW (HRR99_12890): sulfate ABC transporter permease subunit CysW [K02047]
* HRR99_03445: sulfate/molybdate ABC transporter ATP-binding protein [K02045; EC 7.3.2.3]
* HRR99_12885: sulfate/molybdate ABC transporter ATP-binding protein [K02045; EC 7.3.2.3]
* HRR99_20270: ABC transporter substrate-binding protein [K15553]
* HRR99_22750: ABC transporter substrate-binding protein [K15553]
* HRR99_20265: ABC transporter permease [K15554]
* HRR99_22760: ABC transporter permease [K15554]
* HRR99_20260: ABC transporter ATP-binding protein [K15555; EC 7.6.2.14]
* HRR99_22755: ABC transporter ATP-binding protein [K15555; EC 7.6.2.14]

This pathway is Sulfur metabolism - Agrobacterium vaccinii.
KEGG pathway avq00920
Class: Metabolism > Energy metabolism

Sulfur is an essential element for life and the metabolism of organic sulfur compounds plays an important role in the global sulfur cycle. Sulfur occurs in various oxidation states ranging from +6 in sulfate to -2 in sulfide (H2S). Sulfate reduction can occur in both an energy consuming assimilatory pathway and an energy producing dissimilatory pathway. The assimilatory pathway, which is found in a wide range of organisms, produces reduced sulfur compounds for the biosynthesis of S-containing amino acids and does not lead to direct excretion of sulfide. In the dissimilatory pathway, which is restricted to obligatory anaerobic bacterial and archaeal lineages, sulfate (or sulfur) is the terminal electron acceptor of the respiratory chain producing large quantities of inorganic sulfide. Both pathways start from the activation of sulfate by reaction with ATP to form adenylyl sulfate (APS). In the assimilatory pathway APS is converted to 3'-phosphoadenylyl sulfate (PAPS) and then reduced to sulfite, and sulfite is further reduced to sulfide by the assimilatory sulfite reductase. In the dissimilatory pathway APS is directly reduced to sulfite, and sulfite is further reduced to sulfide by the dissimilatory sulfite reductase. The capacity for oxidation of sulfur is quite widespread among bacteria and archaea, comprising phototrophs and chemolithoautotrophs. The SOX (sulfur-oxidation) system is a well-known sulfur oxidation pathway and is found in both photosynthetic and non-photosynthetic sulfur-oxidizing bacteria. Green sulfur bacteria and purple sulfur bacteria carry out anoxygenic photosynthesis with reduced sulfur compounds such as sulfide and elemental sulfur, as well as thiosulfate (in some species with the SOX system), as the electron donor for photoautotrophic growth. In some chemolithoautotrophic sulfur oxidizers (such as Thiobacillus denitrificans), it has been suggested that dissimilatory sulfur reduction enzymes operate in the reverse direction, forming a sulfur oxidation pathway from sulfite to APS and then to sulfate.

Modules complete in this genome:
* Cysteine biosynthesis, serine => cysteine (M00021)
